Pathway: Steroid degradation - Mucilaginibacter jinjuensis
KEGG pathway mjj00984
Organism: Mucilaginibacter jinjuensis (Prokaryotes > Bacteria > Bacteroidota > Mucilaginibacter)
Genes are placed on KEGG's reference pathway by orthology. The organism may not use every step.
Class: Metabolism > Xenobiotics biodegradation and metabolism

Reactions:
* 3-[(3aS,4S,5R,7aS)-5-Hydroxy-7a-methyl-1-oxooctahydro-1H-inden-4-yl]-3-oxopropanoyl-CoA => Acetyl-CoA + (3aS,4S,5R,7aS)-5-Hydroxy-7a-methyl-1-oxooctahydro-1H-indene-4-carboxyl-CoA. 3-[(3aS,4S,5R,7aS)-5-Hydroxy-7a-methyl-1-oxooctahydro-1H-inden-4-yl]-3-oxopropanoyl-CoA + CoA <=> (3aS,4S,5R,7aS)-5-Hydroxy-7a-methyl-1-oxooctahydro-1H-indene-4-carboxyl-CoA + Acetyl-CoA (R13479, EC 2.3.1.16). Catalysed by acetyl-CoA acyltransferase: PQO05_16625.
* 9-Carboxy-6-methyl-3,7-dioxononanoyl-CoA => Acetyl-CoA + 7-Carboxy-4-methyl-5-oxoheptanoyl-CoA. 9-Carboxy-6-methyl-3,7-dioxononanoyl-CoA + CoA <=> 7-Carboxy-4-methyl-5-oxoheptanoyl-CoA + Acetyl-CoA (R13483, EC 2.3.1.16). Catalysed by acetyl-CoA acyltransferase: PQO05_16625.
* 3,24-Dioxocholest-4-en-26-oyl-CoA => Propanoyl-CoA + 3-Oxochol-4-en-24-oyl-CoA. 3,24-Dioxocholest-4-en-26-oyl-CoA + CoA <=> 3-Oxochol-4-en-24-oyl-CoA + Propanoyl-CoA (R13467, EC 2.3.1.16). Catalysed by acetyl-CoA acyltransferase: PQO05_16625.
* 3,22-Dioxochol-4-en-24-oyl-CoA => Acetyl-CoA + 3-Oxopregnene-20-carboxyl-CoA. 3,22-Dioxochol-4-en-24-oyl-CoA + CoA <=> 3-Oxopregnene-20-carboxyl-CoA + Acetyl-CoA (R13471, EC 2.3.1.16). Catalysed by acetyl-CoA acyltransferase: PQO05_16625.
